Type III secretion system in Desulfosarcina alkanivorans PL12

Genome GCF_009688945.1 (Thermodesulfobacteriota); 8 of 37 orthologous groups present.

- FlgN, Flagellar biosynthesis/type III secretory pathway chaperone FlgN (COG3418): DSCA_RS03545 (WP_155315119.1, 170 aa)
- MltE, Lytic murein transglycosylase or regulatory protein (may contain LysM/invasin domain), includes type III secretion system proteins IagB/IpgF/YsaH (COG0741): DSCA_RS03840 (WP_167527591.1, 376 aa), DSCA_RS10640 (WP_155316409.1, 624 aa), DSCA_RS15300 (WP_197904802.1, 236 aa), DSCA_RS17030 (WP_155317565.1, 199 aa), DSCA_RS28830 (WP_197904687.1, 259 aa)
- SctL, Flagellar biosynthesis/Type III secretion system stator protein FliH/YscL/OrgB/HrpE, SctL family (COG1317): DSCA_RS03415 (WP_167527584.1, 237 aa)
- SctN, Flagellar biosynthesis/Type III secretion system ATPase FliI/YscN/InvC/EscN, SctN family (COG1157): DSCA_RS03420 (WP_155315096.1, 439 aa)
- SctQ, Flagellar biosynthesis/Type III secretion system protein FliN/YscQ/SpaO/HrcQ, SctQ family (COG1886): DSCA_RS03455 (WP_231716363.1, 98 aa), DSCA_RS08235 (WP_155315971.1, 455 aa)
- YlqH, Type III secretion system substrate exporter, FlhB-like (COG2257): DSCA_RS03715 (WP_155315152.1, 90 aa)
- YopM, Type III secretion system effector YopM, contains leucine-rich repeats (COG4886): DSCA_RS11635 (WP_155316596.1, 386 aa), DSCA_RS20880 (WP_155318271.1, 492 aa)
- YopT, Type III secretion system effector YopT, cysteine protease C58 family (COG6029): DSCA_RS05525 (WP_155315475.1, 197 aa)
Not found in this genome: LcrH (COG6021), LcrQ (COG6030), SctA (COG6009), SctB (COG6010), SctD (COG6011), SctE (COG5613), SctF (COG6012), SctG (COG3126), SctI (COG6013), SctJ (COG4669), SctK (COG6014), SctO (COG6015), SctP (COG6016), SctR (COG4790), SctS (COG4794), SctT (COG4791), SctU (COG4792), SctV (COG4789), SctW (COG6017), SycN (COG6023), TyeA (COG6024), YopE (COG6025), YopH (COG5599), YopP (COG6026), YopR (COG6028), YscB (COG6020), YscE (COG6019), YscG (COG6018), YscX (COG6022)
